MapMan bin: Coenzyme metabolism > iron-sulfur cluster assembly machinery > cytosolic CIA system > transfer phase > carrier protein (CIA2/AE7)
Species: Calamus simplicifolius
Database: MapMan bin assignment (PLAZA 5.0)
Identifier: 7.11.3.2.2
Parent bin: Coenzyme metabolism > iron-sulfur cluster assembly machinery > cytosolic CIA system > transfer phase

Genes assigned to this bin (3):
- CALSI_Maker00040535
- CALSI_Maker00018486
- CALSI_Maker00046997
